# Protein homeostasis > ubiquitin-proteasome system > ubiquitin-fold protein conjugation > ubiquitin conjugation (ubiquitylation) > polyubiquitination

Organism: Trifolium pratense
Source: MapMan bin assignment (PLAZA 5.0)

Protein homeostasis > ubiquitin-proteasome system > ubiquitin-fold protein conjugation > ubiquitin conjugation (ubiquitylation) > polyubiquitination > Ubc13-Uev1 conjugating E2 complex (3):
TPR.G21159, TPR.G14469, TPR.G8741

Protein homeostasis > ubiquitin-proteasome system > ubiquitin-fold protein conjugation > ubiquitin conjugation (ubiquitylation) > polyubiquitination > ligating E3 protein (RGLG) (9):
TPR.G1104, TPR.G28189, TPR.G30136, TPR.G30537, TPR.G35601, TPR.G3606, TPR.G3610, TPR.G36129, TPR.G6201

Identifier: 19.2.2.1.5
Parent bin: Protein homeostasis > ubiquitin-proteasome system > ubiquitin-fold protein conjugation > ubiquitin conjugation (ubiquitylation)
Child terms with annotated genes: Protein homeostasis > ubiquitin-proteasome system > ubiquitin-fold protein conjugation > ubiquitin conjugation (ubiquitylation) > polyubiquitination > Ubc13-Uev1 conjugating E2 complex (3); Protein homeostasis > ubiquitin-proteasome system > ubiquitin-fold protein conjugation > ubiquitin conjugation (ubiquitylation) > polyubiquitination > ligating E3 protein (RGLG) (9)
